Pathway: Ubiquitin mediated proteolysis - Pectinophora gossypiella (pink bollworm)
KEGG pathway pgw04120
Organism: Pectinophora gossypiella (pink bollworm) (Eukaryotes > Animals > Insects > Lepidoptera)
Derived from the reference map by orthology, which does not show that the pathway is active here.
Class: Genetic Information Processing > Folding, sorting and degradation

[Genes]
  126370531: polyubiquitin-C-like [K08770]
  126370921: polyubiquitin-C isoform X1 [K08770]
  RpL40 (126368599): ubiquitin-60S ribosomal protein L40 [K02927]
  RpS27A (126371547): ubiquitin-40S ribosomal protein S27a [K02977]
  Uba1 (126372104): ubiquitin-like modifier-activating enzyme 1 [K03178; EC 6.2.1.45]
  Aos1 (126374194): SUMO-activating enzyme subunit 1 [K10684; EC 6.2.1.45]
  Uba2 (126372747): SUMO-activating enzyme subunit 2 [K10685; EC 6.2.1.45]
  Uba3 (126369658): NEDD8-activating enzyme E1 catalytic subunit [K10686; EC 6.2.1.64]
  Ubc6 (126380663): ubiquitin-conjugating enzyme E2-17 kDa [K10573; EC 2.3.2.23]
  vih (126376711): ubiquitin-conjugating enzyme E2 [K06688; EC 2.3.2.23]
